Organism: Physcomitrium patens
Source: MapMan bin assignment (MapMan store resource 542)

Genes assigned to this bin (2):
- pp3c20_16710v3.1
- pp3c23_2940v3.1

MapMan bin: Chromatin organisation > DNA methylation > RNA-independent DNA methylation > BRAT1-BRP1 anti-silencing regulator complex > component BRAT1
Identifier: 12.5.2.6.1
Parent bin: Chromatin organisation > DNA methylation > RNA-independent DNA methylation > BRAT1-BRP1 anti-silencing regulator complex
